# Streptomycin biosynthesis - Halalkalibacter krulwichiae
KEGG pathway bkw00521
Organism: Halalkalibacter krulwichiae (Prokaryotes > Bacteria > Bacilli > Halalkalibacter)
Genes are placed on KEGG's reference pathway by orthology. The organism may not use every step.
Class: Metabolism > Biosynthesis of other secondary metabolites

Streptomycin is an aminocyclitol-aminoglycoside antibiotic produced by Streptomyces griseus. Streptomycin consists of aminocyclitol (streptidine), 6-deoxyhexose (streptose), and N-methyl-L-glucosamine moieties, which are formed by independent biosynthetic pathways. All of the moieties are derived from D-glucose. The streptidine moiety is synthesized via myo-inositol, which is then oxidized at C-1 and transaminated to give scyllo-inosamine. After phosphorylation, the compound is transamidinated by arginine. The same procedure is repeated at the C-3 position. The streptose moiety is made from D-glucose via a dTDP-glucose pathway. The exact biosynthetic route for the N-methyl-L-glucosamine moiety is unknown, though the biosynthetic gene cluster have been proposed.

Reactions:
  D-Glucose 1-phosphate <=> D-Glucose 6-phosphate (R08639, EC 5.4.2.2). Catalysed by phosphoglucomutase: pgcA (BkAM31D_04265).
  1D-myo-Inositol 3-phosphate => myo-Inositol. 1D-myo-Inositol 3-phosphate + H2O <=> myo-Inositol + Orthophosphate (R01187, EC 3.1.3.25). Catalysed by myo-inositol-1(or 4)-monophosphatase: suhB (BkAM31D_15575).
  D-Glucose => D-Glucose 6-phosphate. ATP + D-Glucose <=> ADP + D-Glucose 6-phosphate (R00299, EC 2.7.1.2). Catalysed by glucokinase: glcK (BkAM31D_05750).

Compounds on the reference map, across all species:
D-Glucose; D-Glucose 6-phosphate; D-Glucose 1-phosphate; myo-Inositol; Streptomycin; dTDP-4-dehydro-beta-L-rhamnose; 2,4,6/3,5-Pentahydroxycyclohexanone; dTDP-glucose; Streptidine 6-phosphate; Streptomycin 6-phosphate; 1-Amino-1-deoxy-scyllo-inositol; Dihydrostreptomycin 6-phosphate; 1-Amino-1-deoxy-scyllo-inositol 4-phosphate; 1-Guanidino-1-deoxy-scyllo-inositol 4-phosphate; 1D-1-Guanidino-3-amino-1,3-dideoxy-scyllo-inositol; dTDP-L-rhamnose; dTDP-L-dihydrostreptose; 1D-myo-Inositol 3-phosphate; 1-Guanidino-1-deoxy-scyllo-inositol; 1D-1-Guanidino-1-deoxy-3-dehydro-scyllo-inositol; O-(1->4)-alpha-L-Dihydrostreptosyl-streptidine 6-phosphate; NDP-N-methyl-L-glucosamine; N1-Amidinostreptamine 6-phosphate; dTDP-4-oxo-6-deoxy-D-glucose

Drugs:
  Streptomycin (INN)
